GMP biosynthesis in Hyphomicrobium album

Class: Purine metabolism. Proteins placed by automatic annotation (unreviewed entries).

Sub-pathway: GMP from XMP (L-Gln route)
Step 1 of 1: GMP synthase (glutamine-hydrolyzing) (EC 6.3.5.2). Genes: guaA (GIW81_06625, A0A6I3KJA5)
  XMP + L-glutamine + ATP + H2O = GMP + L-glutamate + AMP + diphosphate + 2 H(+) [RHEA:11680]
